Organism: Prasinoderma coloniale
Source: MapMan bin assignment (PLAZA 5.0)

Genes assigned to this bin (1):
- PRCOL_00004598

MapMan bin: Protein translocation > mitochondrion > inner mitochondrion membrane TIM translocation system > component Tim44
Identifier: 23.2.3.3
Parent bin: Protein translocation > mitochondrion > inner mitochondrion membrane TIM translocation system
